Steroid hormone biosynthesis - Arvicola amphibius (Eurasian water vole) (part 2 of 2)
KEGG pathway aamp00140
Organism: Arvicola amphibius (Eurasian water vole) (Eukaryotes > Animals > Mammals > Rodents)
Derived from the reference map by orthology, which does not show that the pathway is active here.

Further reactions
- Progesterone => 5alpha-Pregnane-3,20-dione. 5alpha-Pregnane-3,20-dione + NADP+ <=> Progesterone + NADPH + H+ (R02208, EC 1.3.1.22). Catalysed by 3-oxo-5-alpha-steroid 4-dehydrogenase 1: Srd5a1; 3-oxo-5-alpha-steroid 4-dehydrogenase 2: Srd5a2; 3-oxo-5-alpha-steroid 4-dehydrogenase 3 / polyprenol reductase: Srd5a3.
- 5alpha-Pregnane-3,20-dione => Allopregnanolone. 5alpha-Pregnane-3,20-dione + NADPH + H+ <=> Allopregnanolone + NADP+ (R08957, EC 1.1.1.213). Catalysed by aldo-keto reductase family 1 member C3: 119816160, 119816243, 119826549.
- Allopregnanolone => 5alpha-Pregnane-3alpha,20alpha-diol. 5alpha-Pregnane-3alpha,20alpha-diol + NADP+ <=> Allopregnanolone + NADPH + H+ (R08959, EC 1.1.1.149). Catalysed by 20alpha/3alpha-hydroxysteroid dehydrogenase / dihydrodiol dehydrogenase: 119817583; 20alpha-hydroxysteroid dehydrogenase: 119816162.
- Allopregnanolone => 5alpha-Pregnane-3alpha,17alpha-diol-20-one. Allopregnanolone + [Reduced NADPH---hemoprotein reductase] + Oxygen <=> 5alpha-Pregnane-3alpha,17alpha-diol-20-one + [Oxidized NADPH---hemoprotein reductase] + H2O (R13213, EC 1.14.14.19). Catalysed by steroid 17alpha-monooxygenase / 17alpha-hydroxyprogesterone deacetylase: 119802303.
- 5alpha-Pregnane-3,20-dione => 5alpha-Pregnan-20alpha-ol-3-one. 5alpha-Pregnan-20alpha-ol-3-one + NADP+ <=> 5alpha-Pregnane-3,20-dione + NADPH + H+ (R08958, EC 1.1.1.149). Catalysed by 20alpha/3alpha-hydroxysteroid dehydrogenase / dihydrodiol dehydrogenase: 119817583; 20alpha-hydroxysteroid dehydrogenase: 119816162.
- 5alpha-Pregnan-20alpha-ol-3-one => 5alpha-Pregnane-3alpha,20alpha-diol. 5alpha-Pregnan-20alpha-ol-3-one + NADPH + H+ <=> 5alpha-Pregnane-3alpha,20alpha-diol + NADP+ (R08960, EC 1.1.1.213). Catalysed by aldo-keto reductase family 1 member C3: 119816160, 119816243, 119826549.
- 5alpha-Pregnane-3,20-dione => 5alpha-Pregnan-17alpha-ol-3,20-dione. 5alpha-Pregnane-3,20-dione + [Reduced NADPH---hemoprotein reductase] + Oxygen <=> 5alpha-Pregnan-17alpha-ol-3,20-dione + [Oxidized NADPH---hemoprotein reductase] + H2O (R13212, EC 1.14.14.19). Catalysed by steroid 17alpha-monooxygenase / 17alpha-hydroxyprogesterone deacetylase: 119802303.
- Progesterone => 20alpha-Hydroxy-4-pregnen-3-one. 20alpha-Hydroxy-4-pregnen-3-one + NADP+ <=> Progesterone + NADPH + H+ (R02209, EC 1.1.1.149). Catalysed by 20alpha/3alpha-hydroxysteroid dehydrogenase / dihydrodiol dehydrogenase: 119817583; 20alpha-hydroxysteroid dehydrogenase: 119816162.
- Progesterone <=> 5beta-Pregnane-3,20-dione. 5beta-Pregnane-3,20-dione + Acceptor <=> Progesterone + Reduced acceptor (R02215, EC 1.3.99.6). Catalysed by 3-oxo-5-beta-steroid 4-dehydrogenase: Akr1d1.
- Progesterone => 11beta-Hydroxyprogesterone. Progesterone + 2 Reduced ferredoxin + Oxygen + 2 H+ <=> 11beta-Hydroxyprogesterone + 2 Oxidized ferredoxin + H2O (R02218, EC 1.14.15.4). Catalysed by steroid 11beta-monooxygenase: 119823440, 119823447.
- 11beta-Hydroxyprogesterone => Corticosterone. 11beta-Hydroxyprogesterone + [Reduced NADPH---hemoprotein reductase] + Oxygen <=> Corticosterone + [Oxidized NADPH---hemoprotein reductase] + H2O (R03849, EC 1.14.14.16). Catalysed by steroid 21-monooxygenase: 119822479.
- Corticosterone => 11-Dehydrocorticosterone. Corticosterone + NAD+ <=> 11-Dehydrocorticosterone + NADH + H+ (R03847, EC 1.1.1.-). Catalysed by corticosteroid 11-beta-dehydrogenase isozyme 2: Hsd11b2.
- Corticosterone => 11-Dehydrocorticosterone. Corticosterone + NADP+ <=> 11-Dehydrocorticosterone + NADPH + H+ (R03848, EC 1.1.1.146). Catalysed by corticosteroid 11-beta-dehydrogenase isozyme 1: Hsd11b1.
- 11beta-Hydroxyprogesterone => 21-Deoxycortisol. 21-Deoxycortisol + [Oxidized NADPH---hemoprotein reductase] + H2O <=> 11beta-Hydroxyprogesterone + [Reduced NADPH---hemoprotein reductase] + Oxygen (R04852, EC 1.14.14.19). Catalysed by steroid 17alpha-monooxygenase / 17alpha-hydroxyprogesterone deacetylase: 119802303.
- Progesterone => 5beta-Pregnane-3,20-dione. Progesterone + NADPH + H+ <=> 5beta-Pregnane-3,20-dione + NADP+ (R02219, EC 1.3.1.3). Catalysed by 3-oxo-5-beta-steroid 4-dehydrogenase: Akr1d1.
- Dehydroepiandrosterone => Dehydroepiandrosterone sulfate. 3'-Phosphoadenylyl sulfate + Dehydroepiandrosterone <=> Adenosine 3',5'-bisphosphate + Dehydroepiandrosterone sulfate (R03405, EC 2.8.2.2). Catalysed by alcohol sulfotransferase: Sult2b1.
- Dehydroepiandrosterone sulfate => Dehydroepiandrosterone. Dehydroepiandrosterone sulfate + H2O <=> Dehydroepiandrosterone + Sulfate (R03404, EC 3.1.6.2). Catalysed by steryl-sulfatase: Sts.
- Dehydroepiandrosterone => Androstenediol. Androstenediol + NAD+ <=> Dehydroepiandrosterone + NADH + H+ (R03406, EC 1.1.1.51). Catalysed by aldo-keto reductase family 1 member C3: 119816160, 119816243, 119826549.
- Androstenediol => Testosterone. Testosterone + H+ + NADH <=> Androstenediol + NAD+ (R02499, EC 1.1.1.145, 5.3.3.1). Catalysed by 3beta-hydroxy-Delta5-steroid dehydrogenase / steroid Delta-isomerase: 119801286, 119801287, 119801288, 119801289.
- Testosterone => 5beta-Dihydrotestosterone. 5beta-Dihydrotestosterone + NADP+ <=> Testosterone + NADPH + H+ (R02498, EC 1.3.1.3). Catalysed by 3-oxo-5-beta-steroid 4-dehydrogenase: Akr1d1.
- Testosterone => 19-Hydroxytestosterone. Testosterone + [Reduced NADPH---hemoprotein reductase] + Oxygen <=> 19-Hydroxytestosterone + [Oxidized NADPH---hemoprotein reductase] + H2O (R02501, EC 1.14.14.14). Catalysed by aromatase: 119810788.
- 19-Hydroxytestosterone => 19-Oxotestosterone. 19-Hydroxytestosterone + [Reduced NADPH---hemoprotein reductase] + Oxygen <=> 19-Oxotestosterone + [Oxidized NADPH---hemoprotein reductase] + 2 H2O (R04761, EC 1.14.14.14). Catalysed by aromatase: 119810788.
- 19-Oxotestosterone => Estradiol-17beta. 19-Oxotestosterone + Oxygen + [Reduced NADPH---hemoprotein reductase] <=> Estradiol-17beta + Formate + [Oxidized NADPH---hemoprotein reductase] + H2O (R03087, EC 1.14.14.14). Catalysed by aromatase: 119810788.
- Estradiol-17beta <=> Estrone. Estradiol-17beta + NAD+ <=> Estrone + NADH + H+ (R02352, EC 1.1.1.51, 1.1.1.62). Catalysed by 17beta-estradiol 17-dehydrogenase: Hsd17b1; aldo-keto reductase family 1 member C3: 119816160, 119816243, 119826549; 17beta-estradiol 17-dehydrogenase / very-long-chain 3-oxoacyl-CoA reductase: Hsd17b12; 17beta-estradiol 17-dehydrogenase / 3alpha(17beta)-hydroxysteroid dehydrogenase (NAD+): Hsd17b2; 17beta-estradiol 17-dehydrogenase / all-trans-retinol dehydrogenase (NAD+) / 3alpha(17beta)-hydroxysteroid dehydrogenase (NAD+): 119803641; 17beta-estradiol 17-dehydrogenase / 3alpha(17beta)-hydroxysteroid dehydrogenase (NAD+) / 3-oxoacyl-[acyl-carrier protein] reductase alpha subunit: Hsd17b8; 17beta-estradiol 17-dehydrogenase / 3beta-hydroxysteroid 3-dehydrogenase: Hsd17b7.
- Estrone => 2-Hydroxyestrone. Estrone + H+ + Oxygen + NADH <=> 2-Hydroxyestrone + NAD+ + H2O (R02354, EC 1.14.14.1). Catalysed by cytochrome P450 family 1 subfamily A1: 119808952.
- 2-Hydroxyestrone => 2-Methoxyestrone. 2-Hydroxyestrone + S-Adenosyl-L-methionine <=> 2-Methoxyestrone + S-Adenosyl-L-homocysteine (R04762, EC 2.1.1.6). Catalysed by catechol O-methyltransferase: Tomt (119808131), 119803950, Comt (119824435).
- 2-Methoxyestrone => 2-Methoxyestrone 3-glucuronide. 2-Methoxyestrone + UDP-glucuronate <=> 2-Methoxyestrone 3-glucuronide + UDP (R04353, EC 2.4.1.17). Catalysed by glucuronosyltransferase: 119807749, 119821012, 119821939, 119821940, 119822847, 119822864, 119822892, 119817029, 119812268, 119806347, 119826010, 119826027, 119826038, 119826049, 119820370, 119807687, 119807696, 119807714, 119807722, 119807732, 119820660, 119820716, 119820717, 119820718, 119820719, 119820720, 119820721, 119820722, 119820723, 119820726, 119820794.
- Estrone => 2-Hydroxyestrone. Estrone + H+ + Oxygen + NADPH <=> 2-Hydroxyestrone + NADP+ + H2O (R02355, EC 1.14.14.1). Catalysed by cytochrome P450 family 1 subfamily A1: 119808952.
- Estrone => 16alpha-Hydroxyestrone. Estrone + H+ + Oxygen + NADPH <=> 16alpha-Hydroxyestrone + NADP+ + H2O (R02356, EC 1.14.14.1). Catalysed by cytochrome P450 family 3 subfamily A: 119824363, 119824438, 119824441, 119824659, 119824660, 119824661, 119825569, 119825570.
- Estrone => Estrone glucuronide. Estrone + UDP-glucuronate <=> Estrone glucuronide + UDP (R02358, EC 2.4.1.17). Catalysed by glucuronosyltransferase: 119807749, 119821012, 119821939, 119821940, 119822847, 119822864, 119822892, 119817029, 119812268, 119806347, 119826010, 119826027, 119826038, 119826049, 119820370, 119807687, 119807696, 119807714, 119807722, 119807732, 119820660, 119820716, 119820717, 119820718, 119820719, 119820720, 119820721, 119820722, 119820723, 119820726, 119820794.
- Estradiol-17beta <=> Estrone. Estradiol-17beta + NADP+ <=> Estrone + NADPH + H+ (R02353, EC 1.1.1.51, 1.1.1.62). Catalysed by 17beta-estradiol 17-dehydrogenase: Hsd17b1; aldo-keto reductase family 1 member C3: 119816160, 119816243, 119826549; 17beta-estradiol 17-dehydrogenase / very-long-chain 3-oxoacyl-CoA reductase: Hsd17b12; 17beta-estradiol 17-dehydrogenase / 3alpha(17beta)-hydroxysteroid dehydrogenase (NAD+): Hsd17b2; 17beta-estradiol 17-dehydrogenase / all-trans-retinol dehydrogenase (NAD+) / 3alpha(17beta)-hydroxysteroid dehydrogenase (NAD+): 119803641; 17beta-estradiol 17-dehydrogenase / 3alpha(17beta)-hydroxysteroid dehydrogenase (NAD+) / 3-oxoacyl-[acyl-carrier protein] reductase alpha subunit: Hsd17b8; 17beta-estradiol 17-dehydrogenase / 3beta-hydroxysteroid 3-dehydrogenase: Hsd17b7.
- Estradiol-17beta => 2-Hydroxyestradiol. Estradiol-17beta + H+ + Oxygen + NADH <=> 2-Hydroxyestradiol + NAD+ + H2O (R03088, EC 1.14.14.1). Catalysed by cytochrome P450 family 1 subfamily B1: 119807802.
- 2-Hydroxyestradiol => 2-Methoxy-17beta-estradiol. 2-Hydroxyestradiol + S-Adenosyl-L-methionine <=> 2-Methoxy-17beta-estradiol + S-Adenosyl-L-homocysteine (R04764, EC 2.1.1.6). Catalysed by catechol O-methyltransferase: Tomt, 119803950, Comt.
- 2-Methoxy-17beta-estradiol => 2-Methoxy-estradiol-17beta 3-glucuronide. 2-Methoxy-17beta-estradiol + UDP-glucuronate <=> 2-Methoxy-estradiol-17beta 3-glucuronide + UDP (R04354, EC 2.4.1.17). Catalysed by glucuronosyltransferase: 119807749, 119821012, 119821939, 119821940, 119822847, 119822864, 119822892, 119817029, 119812268, 119806347, 119826010, 119826027, 119826038, 119826049, 119820370, 119807687, 119807696, 119807714, 119807722, 119807732, 119820660, 119820716, 119820717, 119820718, 119820719, 119820720, 119820721, 119820722, 119820723, 119820726, 119820794.
- Estradiol-17beta => Estriol. Estradiol-17beta + H+ + Oxygen + NADPH <=> Estriol + NADP+ + H2O (R03089, EC 1.14.14.1). Catalysed by cytochrome P450 family 1 subfamily A1: 119808952.
- Estriol <=> 16alpha-Hydroxyestrone. Estriol + NAD+ <=> 16alpha-Hydroxyestrone + NADH + H+ (R04681, EC 1.1.1.62). Catalysed by 17beta-estradiol 17-dehydrogenase: Hsd17b1; 17beta-estradiol 17-dehydrogenase / very-long-chain 3-oxoacyl-CoA reductase: Hsd17b12; 17beta-estradiol 17-dehydrogenase / 3alpha(17beta)-hydroxysteroid dehydrogenase (NAD+): Hsd17b2; 17beta-estradiol 17-dehydrogenase / all-trans-retinol dehydrogenase (NAD+) / 3alpha(17beta)-hydroxysteroid dehydrogenase (NAD+): 119803641; 17beta-estradiol 17-dehydrogenase / 3alpha(17beta)-hydroxysteroid dehydrogenase (NAD+) / 3-oxoacyl-[acyl-carrier protein] reductase alpha subunit: Hsd17b8; 17beta-estradiol 17-dehydrogenase / 3beta-hydroxysteroid 3-dehydrogenase: Hsd17b7.
- Estriol <=> 16alpha-Hydroxyestrone. Estriol + NADP+ <=> 16alpha-Hydroxyestrone + NADPH + H+ (R04682, EC 1.1.1.62). Catalysed by 17beta-estradiol 17-dehydrogenase: Hsd17b1; 17beta-estradiol 17-dehydrogenase / very-long-chain 3-oxoacyl-CoA reductase: Hsd17b12; 17beta-estradiol 17-dehydrogenase / 3alpha(17beta)-hydroxysteroid dehydrogenase (NAD+): Hsd17b2; 17beta-estradiol 17-dehydrogenase / all-trans-retinol dehydrogenase (NAD+) / 3alpha(17beta)-hydroxysteroid dehydrogenase (NAD+): 119803641; 17beta-estradiol 17-dehydrogenase / 3alpha(17beta)-hydroxysteroid dehydrogenase (NAD+) / 3-oxoacyl-[acyl-carrier protein] reductase alpha subunit: Hsd17b8; 17beta-estradiol 17-dehydrogenase / 3beta-hydroxysteroid 3-dehydrogenase: Hsd17b7.
- Estriol => 16-Glucuronide-estriol. UDP-glucuronate + Estriol <=> UDP + 16-Glucuronide-estriol (R04683, EC 2.4.1.17). Catalysed by glucuronosyltransferase: 119807749, 119821012, 119821939, 119821940, 119822847, 119822864, 119822892, 119817029, 119812268, 119806347, 119826010, 119826027, 119826038, 119826049, 119820370, 119807687, 119807696, 119807714, 119807722, 119807732, 119820660, 119820716, 119820717, 119820718, 119820719, 119820720, 119820721, 119820722, 119820723, 119820726, 119820794.
- Estradiol-17beta => 2-Hydroxyestradiol. Estradiol-17beta + H+ + Oxygen + NADPH <=> 2-Hydroxyestradiol + NADP+ + H2O (R03090, EC 1.14.14.1). Catalysed by cytochrome P450 family 1 subfamily B1: 119807802.
- Estradiol-17beta => Estradiol-17beta 3-glucuronide. Estradiol-17beta + UDP-glucuronate <=> Estradiol-17beta 3-glucuronide + UDP (R03091, EC 2.4.1.17). Catalysed by glucuronosyltransferase: 119807749, 119821012, 119821939, 119821940, 119822847, 119822864, 119822892, 119817029, 119812268, 119806347, 119826010, 119826027, 119826038, 119826049, 119820370, 119807687, 119807696, 119807714, 119807722, 119807732, 119820660, 119820716, 119820717, 119820718, 119820719, 119820720, 119820721, 119820722, 119820723, 119820726, 119820794.
- Testosterone => Testosterone glucuronide. Testosterone + UDP-glucuronate <=> Testosterone glucuronide + UDP (R02502, EC 2.4.1.17). Catalysed by glucuronosyltransferase: 119807749, 119821012, 119821939, 119821940, 119822847, 119822864, 119822892, 119817029, 119812268, 119806347, 119826010, 119826027, 119826038, 119826049, 119820370, 119807687, 119807696, 119807714, 119807722, 119807732, 119820660, 119820716, 119820717, 119820718, 119820719, 119820720, 119820721, 119820722, 119820723, 119820726, 119820794.
- Dehydroepiandrosterone => Androstenediol. Androstenediol + NADP+ <=> Dehydroepiandrosterone + NADPH + H+ (R03407, EC 1.1.1.51). Catalysed by aldo-keto reductase family 1 member C3: 119816160, 119816243, 119826549.
- Dehydroepiandrosterone <=> 16alpha-Hydroxydehydroepiandrosterone. Dehydroepiandrosterone + H+ + Oxygen + NADPH <=> 16alpha-Hydroxydehydroepiandrosterone + NADP+ + H2O (R03408, EC 1.14.14.1, 1.14.14.-). Catalysed by cytochrome P450 family 1 subfamily A1: 119808952; cytochrome P450 family 1 subfamily A2: 119808953, 119808954, 119808956; cytochrome P450 family 2 subfamily B: 119821048, 119821050, 119820529, 119820530, 119820531, 119820542, 119820560, 119820577, 119820578; cytochrome P450 family 2 subfamily C: 119808112, 119808461, 119808473, 119808480, 119811688, 119824915, 119824922, 119818815, 119814029, 119808972; cytochrome P450 family 2 subfamily D: 119823022, 119823023, 119823024, 119823025, 119823027, 119823028, 119823358; cytochrome P450 family 2 subfamily E1: 119809971; cytochrome P450 family 3 subfamily A: 119824363, 119824438, 119824441, 119824659, 119824660, 119824661, 119825569, 119825570.
- 16alpha-Hydroxydehydroepiandrosterone => 16alpha-Hydroxyandrost-4-ene-3,17-dione. 16alpha-Hydroxyandrost-4-ene-3,17-dione + H+ + NADH <=> 16alpha-Hydroxydehydroepiandrosterone + NAD+ (R04678, EC 1.1.1.145, 5.3.3.1). Catalysed by 3beta-hydroxy-Delta5-steroid dehydrogenase / steroid Delta-isomerase: 119801286, 119801287, 119801288, 119801289.
- Dehydroepiandrosterone => 7alpha-Hydroxydehydroepiandrosterone. Dehydroepiandrosterone + Oxygen + [Reduced NADPH---hemoprotein reductase] <=> 7alpha-Hydroxydehydroepiandrosterone + [Oxidized NADPH---hemoprotein reductase] + H2O (R08961, EC 1.14.14.23). Catalysed by cholesterol 7alpha-monooxygenase: 119826425.
- Aldosterone => 11beta,21-Dihydroxy-3,20-oxo-5beta-pregnan-18-al. 11beta,21-Dihydroxy-3,20-oxo-5beta-pregnan-18-al + NADP+ <=> Aldosterone + NADPH + H+ (R03713, EC 1.3.1.3). Catalysed by 3-oxo-5-beta-steroid 4-dehydrogenase: Akr1d1.
- Cortisone => 17alpha,21-Dihydroxy-5beta-pregnane-3,11,20-trione. 17alpha,21-Dihydroxy-5beta-pregnane-3,11,20-trione + NADP+ <=> Cortisone + NADPH + H+ (R02893, EC 1.3.1.3). Catalysed by 3-oxo-5-beta-steroid 4-dehydrogenase: Akr1d1.
- Estrone 3-sulfate => Estrone. 3'-Phosphoadenylyl sulfate + Estrone <=> Adenosine 3',5'-bisphosphate + Estrone 3-sulfate (R02350, EC 2.8.2.4). Catalysed by estrone sulfotransferase: 119827159.
- Tetrahydrocorticosterone => 3alpha,21-Dihydroxy-5beta-pregnane-11,20-dione. Tetrahydrocorticosterone + NADP+ <=> 3alpha,21-Dihydroxy-5beta-pregnane-11,20-dione + NADPH + H+ (R04840, EC 1.1.1.146). Catalysed by corticosteroid 11-beta-dehydrogenase isozyme 1: Hsd11b1.

Other genes on the map
- Dhrs11 (119813383): dehydrogenase/reductase SDR family member 11 [K22970; EC 1.1.1.62, 1.1.1.270]

Compounds on the reference map, across all species
Cholesterol; Androstenedione; Progesterone; Estrone; Androsterone; Testosterone; 5alpha-Androstane-3,17-dione; Cortisol; Cortisone; Estradiol-17beta; 18-Hydroxycorticosterone; 17alpha-Hydroxyprogesterone; Dehydroepiandrosterone; Aldosterone; Pregnenolone; Corticosterone; 4-Methylpentanal; Estradiol-17alpha; Estrone 3-sulfate; 11-Deoxycorticosterone; 5alpha-Pregnane-3,20-dione; 11alpha-Hydroxyprogesterone; 5beta-Androstane-3,17-dione; Androstan-3alpha,17beta-diol; Dihydrotestosterone; 6beta-Hydroxy-17beta-estradiol; 20alpha-Hydroxy-4-pregnen-3-one; Androstenediol; Etiocholanolone; 17alpha,20alpha-Dihydroxypregn-4-en-3-one; Dehydroepiandrosterone sulfate; Testololactone; 17alpha-Hydroxypregnenolone; 16alpha-Hydroxydehydroepiandrosterone; 16alpha-Hydroxyandrost-4-ene-3,17-dione; Estriol; 11beta-Hydroxyandrost-4-ene-3,17-dione; Adrenosterone; 19-Hydroxyandrost-4-ene-3,17-dione; 7alpha-Hydroxytestosterone; 5beta-Dihydrotestosterone; 19-Hydroxytestosterone; 19-Oxotestosterone; 7alpha-Hydroxyandrost-4-ene-3,17-dione; 19-Oxoandrost-4-ene-3,17-dione; 2-Hydroxyestrone; 2-Methoxyestrone; 16alpha-Hydroxyestrone; 2-Hydroxyestradiol; 2-Methoxy-17beta-estradiol; 17alpha,21-Dihydroxy-5beta-pregnane-3,11,20-trione; Tetrahydrocortisone; Dihydrocortisol; Urocortisol; 11beta,21-Dihydroxy-3,20-oxo-5beta-pregnan-18-al; 3alpha,11beta,21-Trihydroxy-20-oxo-5beta-pregnan-18-al; 11beta,21-Dihydroxy-5beta-pregnane-3,20-dione; Tetrahydrocorticosterone; 21-Hydroxy-5beta-pregnane-3,11,20-trione; 3alpha,21-Dihydroxy-5beta-pregnane-11,20-dione; 5beta-Pregnane-3,20-dione; Pregnanolone; Cortolone; Cortol; 3alpha,20alpha,21-Trihydroxy-5beta-pregnan-11-one; Pregnanediol; 21-Hydroxypregnenolone; 17alpha,21-Dihydroxypregnenolone; 11-Deoxycortisol; 11beta,17alpha,21-Trihydroxypregnenolone; 11-Dehydrocorticosterone; 21-Deoxycortisol; 11beta-Hydroxyprogesterone; 17alpha,20alpha-Dihydroxycholesterol; 20alpha-Hydroxycholesterol; 20alpha,22beta-Dihydroxycholesterol; 22(R)-Hydroxycholesterol; Estradiol-17beta 3-glucuronide; 16-Glucuronide-estriol; Estradiol-17beta 3-sulfate; 2-Methoxyestrone 3-sulfate; 2-Methoxyestradiol-17beta 3-sulfate; 2-Methoxy-estradiol-17beta 3-glucuronide; 2-Methoxyestrone 3-glucuronide; Estrone glucuronide; Testosterone glucuronide; Androsterone glucuronide; Etiocholan-3alpha-ol-17-one 3-glucuronide; Allopregnanolone; Allotetrahydrodeoxycorticosterone; 7alpha-Hydroxypregnenolone; Aldosterone hemiacetal; 5alpha-Dihydrodeoxycorticosterone; 5alpha-Pregnan-20alpha-ol-3-one; 5alpha-Pregnane-3alpha,20alpha-diol; Cholesterol sulfate; 3beta-Hydroxypregn-5-en-20-one sulfate; 7alpha-Hydroxydehydroepiandrosterone; 11beta,17beta-Dihydroxy-4-androsten-3-one; 5alpha-Pregnan-17alpha-ol-3,20-dione; 5alpha-Pregnane-3alpha,17alpha-diol-20-one

Modules complete in this genome
- Steroid hormone biosynthesis, cholesterol => pregnenolone => progesterone (M00107)
- C21-Steroid hormone biosynthesis, progesterone => cortisol/cortisone (M00109)
- C19/C18-Steroid hormone biosynthesis, pregnenolone => androstenedione => estrone (M00110)
- C19-Steroid hormone biosynthesis (androgen backdoor pathway), pregnenolone => androsterone => dihydrotestosterone (M00977)
- C19-Steroid hormone biosynthesis, pregnenolone => testosterone => dihydrotestosterone (M00976)

Related pathways
- Steroid biosynthesis
